Organism: Digitaria exilis
Source: MapMan bin assignment (PLAZA 5.0)

Genes assigned to this bin (2):
- Dexi2A01G0017600
- Dexi2B01G0016590

MapMan bin: Photosynthesis > photophosphorylation > photosystem II > assembly > thylakoid biogenesis factor (CPSFL1)
Identifier: 1.1.1.3.25
Parent bin: Photosynthesis > photophosphorylation > photosystem II > assembly
